Ethanolamine degradation in Neiella marina

Class: Amine and polyamine degradation. Proteins placed by automatic annotation (unreviewed entries).

Member: ethanolamine ammonia-lyase (EC 4.3.1.7). Genes: eutB (GCM10011369_24180, A0A8J2U6F0), eutC (GCM10011369_24190, A0A8J2XPN4)
  ethanolamine = acetaldehyde + NH4(+) [RHEA:15313]
